Organism: Paenibacillus tyrphae. Proteins placed by automatic annotation (unreviewed entries).

Member: glucose-6-phosphate isomerase (EC 5.3.1.9). Genes: pgi (ET33_00350, A0A081PB36)
  alpha-D-glucose 6-phosphate = beta-D-fructose 6-phosphate [RHEA:11816]
Member: triose-phosphate isomerase (EC 5.3.1.1). Genes: tpiA (ET33_28125, A0A081NUC3)
  D-glyceraldehyde 3-phosphate = dihydroxyacetone phosphate [RHEA:18585]
Member: phosphoenolpyruvate carboxykinase (ATP) (EC 4.1.1.49). Genes: pckA (ET33_37325, A0A081P561)
  oxaloacetate + ATP = phosphoenolpyruvate + ADP + CO2 [RHEA:18617]
Member: L-serine ammonia-lyase (EC 4.3.1.17). Genes: ET33_32470 (A0A081P788)
  L-serine = pyruvate + NH4(+) [RHEA:19169]

Pathway: gluconeogenesis (carbohydrate biosynthesis) in Paenibacillus tyrphae.
